Organism: Haloechinothrix alba. Proteins placed by automatic annotation (unreviewed entries).

Sub-pathway: cob(II)yrinate a,c-diamide from precorrin-2 (aerobic route)
Step 9 of 10: hydrogenobyrinic acid a,c-diamide synthase (glutamine-hydrolyzing) (EC 6.3.5.9). Genes: cobB (SAMN06265360_10774, A0A238WSJ2)
  hydrogenobyrinate + 2 L-glutamine + 2 ATP + 2 H2O = hydrogenobyrinate a,c-diamide + 2 L-glutamate + 2 ADP + 2 phosphate + 2 H(+) [RHEA:12544]

Sub-pathway: cob(II)yrinate a,c-diamide from sirohydrochlorin (anaerobic route)
Step 6 of 10: cobalt-precorrin-5B (C(1))-methyltransferase (EC 2.1.1.195). Genes: cbiD (SAMN06265360_10767, A0A238WQ87)
  Co-precorrin-5B + S-adenosyl-L-methionine = Co-precorrin-6A + S-adenosyl-L-homocysteine [RHEA:26285]

Sub-pathway: adenosylcobalamin from cob(II)yrinate a,c-diamide
Step 2 of 7: corrinoid adenosyltransferase (EC 2.5.1.17). Genes: SAMN06265360_11890 (A0A238Z3M1)
  2 cob(II)alamin + reduced [electron-transfer flavoprotein] + 2 ATP = 2 adenosylcob(III)alamin + 2 triphosphate + oxidized [electron-transfer flavoprotein] + 3 H(+) [RHEA:28671]
  2 cob(II)yrinate a,c diamide + reduced [electron-transfer flavoprotein] + 2 ATP = 2 adenosylcob(III)yrinate a,c-diamide + 2 triphosphate + oxidized [electron-transfer flavoprotein] + 3 H(+) [RHEA:11528]
Step 5 of 7: adenosylcobinamide-phosphate guanylyltransferase (EC 2.7.7.62); adenosylcobinamide kinase (EC 2.7.1.156). Genes: SAMN06265360_10788 (A0A238WQM4)
  adenosylcob(III)inamide phosphate + GTP + H(+) = adenosylcob(III)inamide-GDP + diphosphate [RHEA:22712]
  adenosylcob(III)inamide + GTP = adenosylcob(III)inamide phosphate + GDP + H(+) [RHEA:15765]
  adenosylcob(III)inamide + ATP = adenosylcob(III)inamide phosphate + ADP + H(+) [RHEA:15769]
Step 7 of 7: adenosylcobinamide-GDP ribazoletransferase (EC 2.7.8.26). Genes: cobS (SAMN06265360_10786, A0A238WQD8)
  alpha-ribazole 5'-phosphate + adenosylcob(III)inamide-GDP = adenosylcob(III)alamin 5'-phosphate + GMP + H(+) [RHEA:23560]
  alpha-ribazole + adenosylcob(III)inamide-GDP = adenosylcob(III)alamin + GMP + H(+) [RHEA:16049]

Not placed at a step:
Other members. Genes: SAMN06265360_10766 (A0A238WPM3), SAMN06265360_10762 (A0A238WPN6), SAMN06265360_10770 (A0A238WPY0), SAMN06265360_10763 (A0A238WQB2), cobD (SAMN06265360_10790, A0A238WQH7), cobQ (SAMN06265360_10791, A0A238WRA4), SAMN06265360_10769 (A0A238WSD1)

Pathway: adenosylcobalamin biosynthesis (cofactor biosynthesis) in Haloechinothrix alba.
